One carbon pool by folate - Bradyrhizobium elkanii
KEGG pathway bel00670
Organism: Bradyrhizobium elkanii (Prokaryotes > Bacteria > Alphaproteobacteria > Bradyrhizobium)
Derived from the reference map by orthology, which does not show that the pathway is active here.
Class: Metabolism > Metabolism of cofactors and vitamins

C1-unit interconversion, prokaryotes (module M00140, partly present)
1) Tetrahydrofolate <=> 5,10-Methylenetetrahydrofolate. 5,10-Methylenetetrahydrofolate + Glycine + H2O <=> Tetrahydrofolate + L-Serine (R00945, EC 2.1.2.1). Catalysed by glycine hydroxymethyltransferase: glyA (BE61_50860), glyA (BE61_54570), glyA (BE61_79470).
2) 5,10-Methylenetetrahydrofolate <=> 5,10-Methenyltetrahydrofolate. 5,10-Methylenetetrahydrofolate + NADP+ <=> 5,10-Methenyltetrahydrofolate + NADPH (R01220, EC 1.5.1.5). Catalysed by methylenetetrahydrofolate dehydrogenase (NADP+) / methenyltetrahydrofolate cyclohydrolase: folD (BE61_06780), folD (BE61_47920).
3) 5,10-Methenyltetrahydrofolate <=> 10-Formyltetrahydrofolate. 5,10-Methenyltetrahydrofolate + H2O <=> 10-Formyltetrahydrofolate + H+ (R01655, EC 3.5.4.9). Catalysed by methylenetetrahydrofolate dehydrogenase (NADP+) / methenyltetrahydrofolate cyclohydrolase: folD.
4) 10-Formyltetrahydrofolate <=> Tetrahydrofolate. Reaction R00943. No gene is listed for this step.

Methionine degradation (module M00035, partly present)
1) L-Methionine => S-Adenosyl-L-methionine. Orthophosphate + Diphosphate + S-Adenosyl-L-methionine <=> ATP + L-Methionine + H2O (R00177, EC 2.5.1.6). Catalysed by S-adenosylmethionine synthetase: metK (BE61_40740), BE61_56700.
2) S-Adenosyl-L-methionine => S-Adenosyl-L-homocysteine. S-Adenosyl-L-methionine + DNA cytosine <=> S-Adenosyl-L-homocysteine + 5-Methylcytosine in DNA (R04858, EC 2.1.1.37). Catalysed by DNA (cytosine-5)-methyltransferase 1: BE61_44470.
3) S-Adenosyl-L-homocysteine => L-Homocysteine. S-Adenosyl-L-homocysteine + H2O <=> Adenosine + L-Homocysteine (R00192, EC 3.13.2.1). Catalysed by adenosylhomocysteinase: ahcY (BE61_40750).
4) L-Serine + L-Homocysteine => L-Cystathionine. Reaction R01290. No gene is listed for this step.

Further reactions
- 5-Methyltetrahydrofolate <=> Tetrahydrofolate. 5-Methyltetrahydrofolate + L-Homocysteine <=> Tetrahydrofolate + L-Methionine (R00946, EC 2.1.1.13). Catalysed by 5-methyltetrahydrofolate--homocysteine methyltransferase: metH (BE61_89980).
- Tetrahydrofolate <=> 5,10-Methylenetetrahydrofolate. [Protein]-S8-aminomethyldihydrolipoyllysine + Tetrahydrofolate <=> Dihydrolipoylprotein + 5,10-Methylenetetrahydrofolate + Ammonia (R04125, EC 2.1.2.10). Catalysed by glycine cleavage system T protein (aminomethyltransferase): gcvT (BE61_42590).
- 5,10-Methylenetetrahydrofolate <=> Dihydrofolate. dUMP + 5,10-Methylenetetrahydrofolate <=> Dihydrofolate + dTMP (R02101, EC 2.1.1.45). Catalysed by thymidylate synthase: thyA (BE61_36820).
- Dihydrofolate <=> Tetrahydrofolate. Tetrahydrofolate + NAD+ <=> Dihydrofolate + NADH + H+ (R00936, EC 1.5.1.3). Catalysed by dihydrofolate reductase: folA (BE61_36840).
- Dihydrofolate <=> Tetrahydrofolate. Tetrahydrofolate + NADP+ <=> Dihydrofolate + NADPH + H+ (R00939, EC 1.5.1.3). Catalysed by dihydrofolate reductase: folA.
- 5,10-Methylenetetrahydrofolate => 5-Methyltetrahydrofolate. 5-Methyltetrahydrofolate + NAD+ <=> 5,10-Methylenetetrahydrofolate + NADH + H+ (R07168, EC 1.5.1.54). Catalysed by methylenetetrahydrofolate reductase (NADH): metF (BE61_89970).
- 5,10-Methenyltetrahydrofolate => Folinic acid. Folinic acid <=> 5,10-Methenyltetrahydrofolate + H2O (R02300, EC 2.1.2.10). Catalysed by glycine cleavage system T protein (aminomethyltransferase): gcvT.
- Folinic acid => 5,10-Methenyltetrahydrofolate. ATP + Folinic acid + H+ <=> ADP + Orthophosphate + 5,10-Methenyltetrahydrofolate (R02301, EC 6.3.3.2). Catalysed by 5-formyltetrahydrofolate cyclo-ligase: BE61_86350.
- 5,10-Methenyltetrahydrofolate => Tetrahydrofolate. 5'-Phosphoribosylglycinamide + 5,10-Methenyltetrahydrofolate + H2O <=> 5'-Phosphoribosyl-N-formylglycinamide + Tetrahydrofolate (R04326, EC 2.1.2.2). Catalysed by phosphoribosylglycinamide formyltransferase 1: purN (BE61_61150).
- 10-Formyltetrahydrofolate => Tetrahydrofolate. 10-Formyltetrahydrofolate + H2O <=> Formate + Tetrahydrofolate (R00944, EC 3.5.1.10). Catalysed by formyltetrahydrofolate deformylase: purU (BE61_40640).
- 10-Formyltetrahydrofolate <=> Tetrahydrofolate. 10-Formyltetrahydrofolate + 5'-Phosphoribosylglycinamide <=> Tetrahydrofolate + 5'-Phosphoribosyl-N-formylglycinamide (R04325, EC 2.1.2.2). Catalysed by phosphoribosylglycinamide formyltransferase 1: purN.
- 10-Formyltetrahydrofolate <=> Tetrahydrofolate. 10-Formyltetrahydrofolate + 1-(5'-Phosphoribosyl)-5-amino-4-imidazolecarboxamide <=> Tetrahydrofolate + 1-(5'-Phosphoribosyl)-5-formamido-4-imidazolecarboxamide (R04560, EC 2.1.2.3). Catalysed by phosphoribosylaminoimidazolecarboxamide formyltransferase / IMP cyclohydrolase: purH (BE61_07110).
- Folate => Tetrahydrofolate. Tetrahydrofolate + 2 NAD+ <=> Folate + 2 NADH + 2 H+ (R00937, EC 1.5.1.3). Catalysed by dihydrofolate reductase: folA.
- Folate => Tetrahydrofolate. Tetrahydrofolate + 2 NADP+ <=> Folate + 2 NADPH + 2 H+ (R00940, EC 1.5.1.3). Catalysed by dihydrofolate reductase: folA.
- Folate <=> Dihydrofolate. Dihydrofolate + NAD+ <=> Folate + NADH + H+ (R02235, EC 1.5.1.3). Catalysed by dihydrofolate reductase: folA.
- Folate <=> Dihydrofolate. Dihydrofolate + NADP+ <=> Folate + NADPH + H+ (R02236, EC 1.5.1.3). Catalysed by dihydrofolate reductase: folA.

Other genes on the map
- gcvP (BE61_42570): glycine cleavage system protein P2 [K00281; EC 1.4.4.2]
- lpdA (BE61_05580): dihydrolipoamide dehydrogenase [K00382; EC 1.8.1.4]
- BE61_54970: dihydrolipoamide dehydrogenase [K00382; EC 1.8.1.4]
- gcvH (BE61_42580): glycine cleavage system component H [K02437]

Modules complete in this genome
- Tetrahydrofolate biosynthesis, GTP => THF (M00126)
- Glycine cleavage system (M00621)
